# Lysine biosynthesis - Xylanibacter ruminicola
KEGG pathway pru00300
Organism: Xylanibacter ruminicola (Prokaryotes > Bacteria > Bacteroidota > Xylanibacter)
The steps and any description are KEGG's general ones. This genome's genes are matched to them by orthology.
Class: Metabolism > Amino acid metabolism

Lysine biosynthesis, DAP aminotransferase pathway, aspartate => lysine (module M00527, complete in this genome):
Step 1: L-Aspartate => 4-Phospho-L-aspartate. ATP + L-Aspartate <=> ADP + 4-Phospho-L-aspartate (R00480, EC 2.7.2.4). Catalysed by aspartate kinase: lysC (PRU_0480); bifunctional aspartokinase / homoserine dehydrogenase 1: thrA (PRU_1016).
Step 2: 4-Phospho-L-aspartate => L-Aspartate 4-semialdehyde. L-Aspartate 4-semialdehyde + Orthophosphate + NADP+ <=> 4-Phospho-L-aspartate + NADPH + H+ (R02291, EC 1.2.1.11). Catalysed by aspartate-semialdehyde dehydrogenase: asd (PRU_0050).
Step 3: L-Aspartate 4-semialdehyde => (2S,4S)-4-Hydroxy-2,3,4,5-tetrahydrodipicolinate. L-Aspartate 4-semialdehyde + Pyruvate <=> (2S,4S)-4-Hydroxy-2,3,4,5-tetrahydrodipicolinate + H2O (R10147, EC 4.3.3.7). Catalysed by 4-hydroxy-tetrahydrodipicolinate synthase: dapA (PRU_1224).
Step 4: (2S,4S)-4-Hydroxy-2,3,4,5-tetrahydrodipicolinate => 2,3,4,5-Tetrahydrodipicolinate. 2,3,4,5-Tetrahydrodipicolinate + NAD+ + H2O <=> (2S,4S)-4-Hydroxy-2,3,4,5-tetrahydrodipicolinate + NADH + H+ (R04198, EC 1.17.1.8). Catalysed by 4-hydroxy-tetrahydrodipicolinate reductase: dapB (PRU_2449). Alternatively: 2,3,4,5-Tetrahydrodipicolinate + NADP+ + H2O <=> (2S,4S)-4-Hydroxy-2,3,4,5-tetrahydrodipicolinate + NADPH + H+ (R04199, EC 1.17.1.8). Catalysed by 4-hydroxy-tetrahydrodipicolinate reductase: dapB.
Step 5: 2,3,4,5-Tetrahydrodipicolinate <=> LL-2,6-Diaminoheptanedioate. LL-2,6-Diaminoheptanedioate + 2-Oxoglutarate <=> 2,3,4,5-Tetrahydrodipicolinate + L-Glutamate + H2O (R07613, EC 2.6.1.83). Catalysed by LL-diaminopimelate aminotransferase: PRU_1974, PRU_1173.
Step 6: LL-2,6-Diaminoheptanedioate <=> meso-2,6-Diaminoheptanedioate (R02735, EC 5.1.1.7). Catalysed by diaminopimelate epimerase: dapF (PRU_1958).
Step 7: meso-2,6-Diaminoheptanedioate => L-Lysine. meso-2,6-Diaminoheptanedioate <=> L-Lysine + CO2 (R00451, EC 4.1.1.20). Catalysed by diaminopimelate decarboxylase: lysA (PRU_0479).

Further reactions:
- N-Succinyl-2-L-amino-6-oxoheptanedioate <=> N-Succinyl-LL-2,6-diaminoheptanedioate. N-Succinyl-LL-2,6-diaminoheptanedioate + 2-Oxoglutarate <=> N-Succinyl-2-L-amino-6-oxoheptanedioate + L-Glutamate (R04475, EC 2.6.1.17). Catalysed by acetylornithine/N-succinyldiaminopimelate aminotransferase: argD (PRU_2201).
- L-2-Amino-6-oxoheptanedioate <=> meso-2,6-Diaminoheptanedioate. meso-2,6-Diaminoheptanedioate + NADP+ + H2O <=> L-2-Amino-6-oxoheptanedioate + Ammonia + NADPH + H+ (R02755, EC 1.4.1.16). Catalysed by diaminopimelate dehydrogenase: PRU_2042.
- meso-2,6-Diaminoheptanedioate => UDP-N-acetylmuramoyl-L-alanyl-gamma-D-glutamyl-meso-2,6-diaminopimelate. ATP + UDP-N-acetylmuramoyl-L-alanyl-D-glutamate + meso-2,6-Diaminoheptanedioate <=> ADP + Orthophosphate + UDP-N-acetylmuramoyl-L-alanyl-gamma-D-glutamyl-meso-2,6-diaminopimelate (R02788, EC 6.3.2.13). Catalysed by UDP-N-acetylmuramoyl-L-alanyl-D-glutamate--2,6-diaminopimelate ligase: murE (PRU_2328).
- UDP-N-acetylmuramoyl-L-alanyl-gamma-D-glutamyl-meso-2,6-diaminopimelate => UDP-N-acetylmuramoyl-L-alanyl-D-glutamyl-6-carboxy-L-lysyl-D-alanyl-D-alanine. ATP + UDP-N-acetylmuramoyl-L-alanyl-gamma-D-glutamyl-meso-2,6-diaminopimelate + D-Alanyl-D-alanine <=> ADP + Orthophosphate + UDP-N-acetylmuramoyl-L-alanyl-D-glutamyl-6-carboxy-L-lysyl-D-alanyl-D-alanine (R04617, EC 6.3.2.10). Catalysed by Alr-MurF fusion protein: PRU_0131; UDP-N-acetylmuramoyl-tripeptide--D-alanyl-D-alanine ligase: murF (PRU_2263).
- L-Homoserine <=> L-Aspartate 4-semialdehyde. L-Homoserine + NAD+ <=> L-Aspartate 4-semialdehyde + NADH + H+ (R01773, EC 1.1.1.3). Catalysed by bifunctional aspartokinase / homoserine dehydrogenase 1: thrA.
- L-Homoserine <=> L-Aspartate 4-semialdehyde. L-Homoserine + NADP+ <=> L-Aspartate 4-semialdehyde + NADPH + H+ (R01775, EC 1.1.1.3). Catalysed by bifunctional aspartokinase / homoserine dehydrogenase 1: thrA.

Modules complete in this genome:
- Lysine biosynthesis, DAP dehydrogenase pathway, aspartate => lysine (M00526)
- Lysine biosynthesis, DAP aminotransferase pathway, aspartate => lysine (M00527)
